Alpha-ribazole biosynthesis in Fictibacillus solisalsi

Class: Nucleoside biosynthesis. Proteins placed by automatic annotation (unreviewed entries).

Sub-pathway: alpha-ribazole from 5,6-dimethylbenzimidazole
Step 1 of 2: nicotinate-nucleotide--dimethylbenzimidazole phosphoribosyltransferase (EC 2.4.2.21). Genes: cobT (SAMN04488137_4186, A0A1H0ASX7)
  5,6-dimethylbenzimidazole + nicotinate beta-D-ribonucleotide = alpha-ribazole 5'-phosphate + nicotinate + H(+) [RHEA:11196]
